Protoporphyrin-IX biosynthesis in Alcanivorax nanhaiticus

Class: Porphyrin-containing compound metabolism. Proteins placed by automatic annotation (unreviewed entries).

Sub-pathway: 5-aminolevulinate from L-glutamyl-tRNA(Glu)
Step 1 of 2: glutamyl-tRNA reductase (EC 1.2.1.70). Genes: hemA (Y5S_01437, A0A095SMH9)
  (S)-4-amino-5-oxopentanoate + tRNA(Glu) + NADP(+) = L-glutamyl-tRNA(Glu) + NADPH + H(+) [RHEA:12344]
Step 2 of 2: glutamate-1-semialdehyde 2,1-aminomutase (EC 5.4.3.8). Genes: hemL (Y5S_01487, A0A095TRP3)
  (S)-4-amino-5-oxopentanoate = 5-aminolevulinate [RHEA:14265]

Sub-pathway: coproporphyrinogen-III from 5-aminolevulinate
Step 1 of 4: porphobilinogen synthase (EC 4.2.1.24). Genes: Y5S_01593 (A0A095SLG5)
  2 5-aminolevulinate = porphobilinogen + 2 H2O + H(+) [RHEA:24064]
Step 2 of 4: hydroxymethylbilane synthase (EC 2.5.1.61). Genes: hemC (Y5S_03154, A0A095TM44)
  4 porphobilinogen + H2O = hydroxymethylbilane + 4 NH4(+) [RHEA:13185]
Step 3 of 4: uroporphyrinogen-III synthase (EC 4.2.1.75). Genes: Y5S_03153 (A0A095SG50)
  hydroxymethylbilane = uroporphyrinogen III + H2O [RHEA:18965]
Step 4 of 4: uroporphyrinogen decarboxylase (EC 4.1.1.37). Genes: hemE (Y5S_02375, A0A095UP71)
  uroporphyrinogen III + 4 H(+) = coproporphyrinogen III + 4 CO2 [RHEA:19865]

Sub-pathway: protoporphyrinogen-IX from coproporphyrinogen-III (AdoMet route)
Step 1 of 1: coproporphyrinogen dehydrogenase (EC 1.3.98.3). Genes: Y5S_01050 (A0A095SMD3)
  coproporphyrinogen III + 2 S-adenosyl-L-methionine = protoporphyrinogen IX + 2 5'-deoxyadenosine + 2 L-methionine + 2 CO2 [RHEA:15425]

Sub-pathway: protoporphyrinogen-IX from coproporphyrinogen-III (O2 route)
Step 1 of 1: coproporphyrinogen oxidase (EC 1.3.3.3). Genes: hemF (Y5S_03606, A0A095SDG4)
  coproporphyrinogen III + O2 + 2 H(+) = protoporphyrinogen IX + 2 CO2 + 2 H2O [RHEA:18257]

Sub-pathway: protoporphyrin-IX from protoporphyrinogen-IX
Step 1 of 1. Genes: Y5S_01484 (A0A095URB9)
  protoporphyrinogen IX + 3 A = protoporphyrin IX + 3 AH2 [RHEA:62000]
